Pathway: Peroxisome - Entomobacter blattae
KEGG pathway ebla04146
Organism: Entomobacter blattae (Prokaryotes > Bacteria > Alphaproteobacteria > Entomobacter)
Projected from a reference pathway through KEGG orthologs, so not all of it need apply to this organism.
Class: Cellular Processes > Transport and catabolism

Peroxisomes are essential organelles that play a key role in redox signalling and lipid homeostasis. They contribute to many crucial metabolic processes such as fatty acid oxidation, biosynthesis of ether lipids and free radical detoxification. The biogenesis of peroxisomes starts with the early peroxins PEX3, PEX16 and PEX19 and proceeds via several steps. The import of membrane proteins into peroxisomes needs PEX19 for recognition, targeting and insertion via docking at PEX3. Matrix proteins in the cytosol are recognized by peroxisomal targeting signals (PTS) and transported to the docking complex at the peroxisomal membrane. Peroxisomes' deficiencies lead to severe and often fatal inherited peroxisomal disorders (PD). PDs are usually classified in two groups. The first group is disorders of peroxisome biogenesis which include Zellweger syndrome, and the second group is single peroxisomal enzyme deficiencies.

Genes:
katA (JGUZn3_02490): Catalase [K03781; EC 1.11.1.6]
katB (JGUZn3_06790): Catalase [K03781; EC 1.11.1.6]
sodB (JGUZn3_21570): Superoxide dismutase [K04564; EC 1.15.1.1]
